# AA19G00169 targets

Organism: Aethionema arabicum
Source: PlantRegMap
Method: promoter scan with the factor's binding motif, no further support

Genes with the motif in their promoter (591):
AA1006G00001, AA1016G00002, AA102G00027, AA102G00155, AA102G00158, AA102G00208, AA102G00210, AA102G00212, AA102G00215, AA102G00244, AA102G00252, AA102G00267, AA102G00271, AA102G00333, AA105G00014, AA105G00015, AA106G00010, AA107G00001, AA108G00001, AA109G00019, AA10G00016, AA10G00028, AA10G00033, AA10G00120, AA10G00181,
AA10G00323, AA10G00347, AA10G00368, AA114G00006, AA114G00011, AA116G00014, AA118G00028, AA118G00066, AA11G00012, AA11G00057, AA11G00062, AA11G00109, AA123G00064, AA123G00124, AA123G00130, AA123G00149, AA123G00162, AA125G00009, AA128G00004, AA129G00011, AA12G00035, AA12G00057, AA12G00092, AA12G00101, AA12G00113,
AA12G00138, AA12G00222, AA131G00018, AA131G00044, AA132G00001, AA133G00003, AA13G00011, AA13G00059, AA13G00084, AA13G00126, AA13G00135, AA13G00149, AA14G00008, AA14G00070, AA14G00084, AA151G00005, AA154G00014, AA15G00021, AA15G00032, AA15G00079, AA15G00092, AA15G00173, AA15G00194, AA15G00195, AA15G00277,
AA15G00295, AA160G00005, AA164G00004, AA166G00003, AA169G00002, AA169G00009, AA16G00125, AA177G00004, AA179G00003, AA17G00010, AA17G00085, AA18G00031, AA18G00054, AA18G00072, AA18G00144, AA1976G00001, AA19G00022, AA19G00120, AA19G00125, AA19G00190, AA19G00278, AA19G00321, AA19G00325, AA19G00342, AA1G00001,
AA1G00048, AA1G00049, AA1G00057, AA1G00127, AA1G00132, AA1G00149, AA1G00160, AA203G00004, AA205G00001, AA205G00009, AA20G00060, AA20G00070, AA20G00082, AA2134G00001, AA21G00003, AA21G00023, AA21G00120, AA21G00176, AA21G00217, AA21G00225, AA21G00388, AA21G00394, AA21G00401, AA21G00410, AA21G00471,
AA224G00005, AA22G00091, AA22G00092, AA231G00015, AA238G00001, AA23G00029, AA23G00098, AA242G00004, AA245G00011, AA24G00006, AA24G00055, AA25G00001, AA25G00011, AA25G00025, AA25G00050, AA25G00084, AA25G00142, AA26G00140, AA26G00145, AA26G00227, AA26G00244, AA26G00249, AA26G00280, AA26G00346, AA26G00347,
AA26G00356, AA26G00382, AA26G00383, AA26G00389, AA26G00390, AA26G00411, AA26G00445, AA26G00514, AA26G00517, AA26G00520, AA26G00568, AA26G00579, AA26G00677, AA26G00684, AA26G00687, AA26G00697, AA26G00709, AA26G00710, AA26G00724, AA26G00725, AA26G00751, AA26G00792, AA26G00825, AA26G00831, AA273G00001,
AA27G00030, AA27G00031, AA27G00191, AA290G00005, AA29G00095, AA29G00113, AA29G00231, AA29G00320, AA29G00328, AA2G00016, AA2G00063, AA2G00070, AA2G00116, AA2G00123, AA2G00127, AA2G00132, AA2G00148, AA2G00169, AA2G00190, AA2G00220, AA2G00223, AA2G00229, AA2G00232, AA2G00243, AA2G00244,
AA303G00003, AA304G00006, AA30G00010, AA30G00011, AA30G00015, AA30G00057, AA30G00069, AA30G00072, AA30G00097, AA30G00138, AA30G00177, AA30G00212, AA30G00246, AA30G00327, AA30G00350, AA311G00007, AA312G00009, AA31G00007, AA31G00046, AA31G00088, AA31G00120, AA31G00127, AA31G00135, AA31G00139, AA31G00163,
AA31G00354, AA31G00426, AA31G00428, AA31G00432, AA31G00471, AA31G00538, AA31G00539, AA31G00550, AA31G00604, AA31G00650, AA31G00652, AA31G00654, AA31G00655, AA31G00675, AA31G00699, AA31G00708, AA31G00709, AA31G00729, AA32G00098, AA32G00102, AA32G00254, AA32G00255, AA32G00256, AA32G00257, AA32G00346,
AA32G00396, AA32G00443, AA32G00453, AA32G00653, AA32G00889, AA32G00923, AA32G00970, AA32G00976, AA32G01026, AA32G01112, AA32G01170, AA32G01208, AA33G00008, AA33G00013, AA33G00061, AA33G00077, AA33G00215, AA33G00219, AA33G00338, AA347G00002, AA34G00026, AA34G00027, AA34G00028, AA34G00029, AA34G00030,
AA356G00004, AA35G00060, AA363G00004, AA36G00038, AA36G00056, AA372G00002, AA37G00037, AA37G00040, AA37G00041, AA37G00088, AA37G00139, AA37G00165, AA38G00013, AA38G00043, AA38G00050, AA38G00098, AA39G00054, AA39G00055, AA39G00058, AA39G00083, AA39G00112, AA39G00148, AA39G00182, AA39G00218, AA39G00252,
AA39G00253, AA39G00281, AA39G00374, AA39G00419, AA39G00573, AA39G00574, AA39G00631, AA39G00718, AA39G00720, AA39G00724, AA39G00744, AA39G00757, AA39G00758, AA39G00801, AA3G00009, AA3G00010, AA3G00057, AA3G00078, AA3G00084, AA3G00148, AA3G00233, AA3G00234, AA3G00239, AA3G00248, AA3G00250,
AA3G00256, AA3G00258, AA3G00259, AA40G00001, AA40G00037, AA40G00216, AA40G00276, AA40G00306, AA40G00309, AA40G00324, AA40G00339, AA40G00345, AA40G00358, AA40G00375, AA40G00394, AA40G00487, AA40G00491, AA40G00502, AA40G00507, AA40G00555, AA40G00605, AA40G00657, AA40G00669, AA41G00013, AA42G00031,
AA439G00002, AA43G00015, AA43G00019, AA43G00080, AA43G00112, AA43G00117, AA43G00123, AA44G00036, AA44G00046, AA44G00202, AA44G00214, AA44G00304, AA44G00313, AA44G00316, AA44G00327, AA44G00328, AA44G00368, AA44G00370, AA44G00429, AA44G00478, AA44G00549, AA44G00601, AA44G00696, AA45G00036, AA46G00025,
AA46G00144, AA46G00218, AA47G00007, AA47G00008, AA47G00016, AA49G00008, AA4G00024, AA4G00213, AA4G00296, AA4G00328, AA503G00002, AA50G00033, AA50G00054, AA51G00030, AA51G00031, AA52G00033, AA53G00001, AA53G00410, AA53G00423, AA53G00478, AA53G00479, AA53G00492, AA53G00514, AA53G00515, AA53G00518,
AA53G00531, AA53G00550, AA53G00601, AA53G00603, AA53G00689, AA53G00693, AA53G00723, AA53G00758, AA53G00830, AA53G00858, AA53G00859, AA53G00876, AA53G00877, AA53G01083, AA53G01085, AA53G01115, AA53G01118, AA53G01121, AA53G01138, AA53G01250, AA53G01307, AA53G01321, AA53G01389, AA53G01404, AA53G01405,
AA549G00004, AA54G00063, AA54G00111, AA54G00121, AA54G00149, AA54G00163, AA54G00164, AA54G00165, AA54G00166, AA54G00195, AA54G00293, AA54G00298, AA54G00309, AA54G00327, AA55G00061, AA56G00009, AA57G00054, AA57G00064, AA57G00089, AA57G00116, AA57G00125, AA57G00130, AA57G00136, AA57G00155, AA57G00180,
AA57G00203, AA57G00218, AA57G00223, AA57G00233, AA57G00252, AA57G00291, AA57G00327, AA57G00415, AA57G00426, AA57G00456, AA57G00509, AA57G00514, AA58G00010, AA58G00020, AA592G00001, AA5G00006, AA5G00030, AA5G00055, AA5G00073, AA5G00110, AA5G00152, AA5G00270, AA5G00286, AA600G00002, AA60G00025,
AA60G00064, AA60G00084, AA60G00092, AA60G00144, AA60G00212, AA60G00221, AA60G00237, AA60G00259, AA60G00275, AA60G00289, AA61G00101, AA61G00189, AA61G00221, AA61G00243, AA61G00246, AA61G00312, AA61G00329, AA61G00344, AA61G00350, AA61G00436, AA62G00018, AA62G00061, AA62G00082, AA62G00084, AA63G00007,
AA63G00008, AA63G00042, AA64G00027, AA65G00014, AA65G00149, AA65G00170, AA65G00183, AA65G00184, AA65G00186, AA65G00219, AA660G00001, AA68G00022, AA68G00023, AA68G00048, AA69G00012, AA6G00001, AA6G00032, AA6G00074, AA6G00079, AA6G00112, AA6G00128, AA6G00148, AA6G00158, AA6G00218, AA6G00222,
AA6G00223, AA6G00228, AA6G00233, AA6G00336, AA70G00003, AA71G00008, AA74G00011, AA74G00019, AA751G00003, AA753G00001, AA75G00007, AA77G00030, AA78G00005, AA78G00011, AA7G00027, AA7G00031, AA7G00096, AA7G00121, AA81G00055, AA858G00004, AA87G00005, AA87G00017, AA87G00024, AA87G00078, AA87G00143,
AA87G00169, AA87G00249, AA87G00287, AA87G00364, AA87G00391, AA8G00060, AA8G00081, AA8G00091, AA8G00145, AA8G00153, AA8G00208, AA8G00312, AA8G00328, AA901G00002, AA90G00034, AA91G00012, AA93G00012, AA93G00044, AA93G00048, AA93G00072, AA93G00077, AA93G00123, AA93G00124, AA93G00168, AA93G00195,
AA93G00244, AA93G00268, AA95G00007, AA96G00004, AA96G00018, AA96G00045, AA96G00073, AA96G00094, AA96G00141, AA96G00166, AA99G00011, AA9G00017, AA9G00029, AA9G00098, AA9G00124, AA9G00132
